Organism: Pseudarthrobacter phenanthrenivorans Sphe3. Proteins placed by automatic annotation (unreviewed entries).

Member: beta-ketoacyl-[acyl-carrier-protein] synthase III (EC 2.3.1.180). Genes: fabH (Asphe3_23350, F0M506)
  malonyl-[ACP] + acetyl-CoA + H(+) = 3-oxobutanoyl-[ACP] + CO2 + CoA [RHEA:12080]
Member: beta-ketoacyl-[acyl-carrier-protein] synthase I (EC 2.3.1.41); beta-ketoacyl-[acyl-carrier-protein] synthase II (EC 2.3.1.179). Genes: Asphe3_23370 (F0M508)
  a fatty acyl-[ACP] + malonyl-[ACP] + H(+) = a 3-oxoacyl-[ACP] + holo-[ACP] + CO2 [RHEA:22836]
  (9Z)-hexadecenoyl-[ACP] + malonyl-[ACP] + H(+) = 3-oxo-(11Z)-octadecenoyl-[ACP] + holo-[ACP] + CO2 [RHEA:55040]
Other members. Genes: acpP (Asphe3_23360, F0M507)

Pathway: fatty acid biosynthesis (lipid metabolism) in Pseudarthrobacter phenanthrenivorans Sphe3.
